Organism: Luteimonas gilva. Proteins placed by automatic annotation (unreviewed entries).

Sub-pathway: spermidine from putrescine
Step 1 of 1: spermidine synthase (EC 2.5.1.16). Genes: speE (FCE95_09335, A0A4U5JPK5)
  S-adenosyl 3-(methylsulfanyl)propylamine + putrescine = S-methyl-5'-thioadenosine + spermidine + H(+) [RHEA:12721]

Pathway: spermidine biosynthesis (amine and polyamine biosynthesis) in Luteimonas gilva.
